glycerol-3-phosphate shuttle

Organism: Cajanus Cajan
Source: PigeonpeaCyc enzyme list, placed on PMN pathways by enzyme name (computationally predicted pathway/genome database)

Identifier: PWY-6118
Synonyms: G3P shuttle; glycerol-3-P shuttle
Pathway class: Other
Linked pathways: glycerone phosphate -> glycolysis I (from glucose 6-phosphate)
Evidence in the reference record: computational, experimental
References: PMID 2719977

Summary (from the reference record of this pathway):
The rates of oxidation and reduction of NAD and NADH must be balanced for the continuation of both catabolism and anabolism. NADH, produced in the cytosol during glycolysis, need to be oxidized to NAD+. The net NADH oxidation process in the cell occurs primarily via mitochondrial respiration. However, NADH cannot traverse the inner mitochondrial membrane [PMID 16661409]. Therefore, cytosolic reducing equivalents must be transferred to the mitochondria through metabolite shuttles that operate between the two compartments. One such shuttle is the glycerol-3-phosphate shuttle (G3P shuttle). This shuttle involves the combined actions of a cytoplasmic glycerol-3-phosphate dehydrogenase (NAD+) (EC 1.1.1.8) and a FAD-dependent mitochondrial glycerol-3-phosphate dehydrogenase (EC 1.1.5.3). The cytosolic enzyme consumes NADH during the conversion of dihydroxyacetone phosphate to sn-glycerol-3-phosphate, which can pass through the permeable mitochondrial outer membrane. sn-glycerol-3-phosphate is then reoxidized to dihydroxyacetone phosphate at the outer surface of the inner mitochondrial membrane by the mitochondrial FAD-dependent enzyme, which donates the electrons to the mitochondrial quinone pool. The dihydroxyacetone phosphate is subsequently channeled back to the cytosol. The shuttle operates in yeast, animals and plants [PMID 16415206].

Steps:
1. glycerone phosphate + NADH + H+ => sn-glycerol 3-phosphate + NAD+ (EC 1.1.1.8; 1.1.1.8-RXN)
   enzyme: glycerol 3-phosphate dehydrogenase, encoded by CAJAN_44641.1, CAJAN_25618.1, CAJAN_44544.1, CAJAN_05152.1, CAJAN_00927.1, CAJAN_36706.1
   enzyme: Glycerol-3-phosphate dehydrogenase, encoded by CAJAN_24689.1, CAJAN_28780.1
   follows step 2
2. an electron-transfer quinone + sn-glycerol 3-phosphate [in] => an electron-transfer quinol + glycerone phosphate [in] (EC 1.1.5.3; RXN-15745; location: inner membrane (sensu Gram-negative Bacteria))
   no enzyme is linked to this step in the database

Genes (8): CAJAN_44641.1, CAJAN_25618.1, CAJAN_24689.1, CAJAN_44544.1, CAJAN_05152.1, CAJAN_00927.1, CAJAN_28780.1, CAJAN_36706.1
